N-acetylmuramate degradation in Mycobacterium parmense

Class: Amino-sugar metabolism. Proteins placed by automatic annotation (unreviewed entries).

Member: N-acetylmuramic acid 6-phosphate etherase (EC 4.2.1.126). Genes: murQ (MPRM_25560, A0A7I7YTT5)
  N-acetyl-D-muramate 6-phosphate + H2O = N-acetyl-D-glucosamine 6-phosphate + (R)-lactate [RHEA:26410]
